Pathway: Viral life cycle - HIV-1 - Pseudomonas sessilinigenes
KEGG pathway psep03250
Organism: Pseudomonas sessilinigenes (Prokaryotes > Bacteria > other Gammaproteobacteria > Pseudomonas)
Derived from the reference map by orthology, which does not show that the pathway is active here.
Class: Genetic Information Processing > Information processing in viruses

[Genes]
- C4K39_1613: Peptidyl-prolyl cis-trans isomerase PpiA precursor [K03767; EC 5.2.1.8]
